# Exopolysaccharide biosynthesis - Sporosarcina pasteurii
KEGG pathway spae00543
Organism: Sporosarcina pasteurii (Prokaryotes > Bacteria > Bacilli > Sporosarcina)
The steps and any description are KEGG's general ones. This genome's genes are matched to them by orthology.
Only part of this genome's gene assignments is listed here.
Class: Metabolism > Glycan biosynthesis and metabolism

Extracellular polysaccharides or exopolysaccharides (EPS) are diverse macromolecules synthesized by microorganisms and secreted into the surrounding environment. Major parts of biofilms for bacterial communities are formed by exopolysaccharides, such as colonic acid, alginate, Psl polysaccharide, poly-N-acetyl-glucosamine and vibrio polysaccharide. Other examples of EPSs include amylovoran and stewartan in plant-pathogenic bacteria, as well as industrially used xanthan.

Genes
* cysE (E2C16_14135): serine O-acetyltransferase [K00640; EC 2.3.1.30]
* E2C16_10065: undecaprenyl/decaprenyl-phosphate alpha-N-acetylglucosaminyl 1-phosphate transferase [K02851; EC 2.7.8.33, 2.7.8.35]
